A KEGG organism pathway
Organism: Flavobacterium channae (Prokaryotes > Bacteria > Bacteroidota > Flavobacterium)
Projected from a reference pathway through KEGG orthologs, so not all of it need apply to this organism.
Only part of this genome's gene assignments is listed here.

[Reaction sequence 1]
Step 1: D-Fructose 6-phosphate <=> D-Mannose 6-phosphate. D-Mannose 6-phosphate <=> D-Fructose 6-phosphate (R00772, EC 5.3.1.8). Catalysed by mannose-6-phosphate isomerase: LOS89_02975.
Step 2: D-Mannose 6-phosphate <=> D-Mannose 1-phosphate (R01818, EC 5.4.2.8). Catalysed by phosphomannomutase: glmM (LOS89_08175).
Step 3: D-Mannose 1-phosphate => GDP-mannose. GTP + D-Mannose 1-phosphate <=> Diphosphate + GDP-mannose (R00885, EC 2.7.7.13). Catalysed by mannose-1-phosphate guanylyltransferase: LOS89_02095.

[Further reactions]
- D-Fructose 6-phosphate => D-Fructose 1,6-bisphosphate. ATP + D-Fructose 6-phosphate <=> ADP + D-Fructose 1,6-bisphosphate (R00756, EC 2.7.1.11). Catalysed by 6-phosphofructokinase 1: pfkA (LOS89_06835).
- D-Fructose 1,6-bisphosphate => D-Fructose 6-phosphate. D-Fructose 1,6-bisphosphate + H2O <=> D-Fructose 6-phosphate + Orthophosphate (R00762, EC 3.1.3.11). Catalysed by fructose-1,6-bisphosphatase I: fbp (LOS89_01105).
- D-Fructose 1,6-bisphosphate <=> D-Glyceraldehyde 3-phosphate. D-Fructose 1,6-bisphosphate <=> Glycerone phosphate + D-Glyceraldehyde 3-phosphate (R01068, EC 4.1.2.13). Catalysed by fructose-bisphosphate aldolase, class II: fbaA (LOS89_01590).
- D-Glyceraldehyde 3-phosphate <=> Glycerone phosphate (R01015, EC 5.3.1.1). Catalysed by triosephosphate isomerase (TIM): tpiA (LOS89_08035).
- D-Fructose 1-phosphate <=> Glycerone phosphate + D-Glyceraldehyde (R02568, EC 4.1.2.13). Catalysed by fructose-bisphosphate aldolase, class II: fbaA.
- D-Allose 6-phosphate <=> D-Allulose 6-phosphate (R09030, EC 5.3.1.6). Catalysed by ribose 5-phosphate isomerase B: rpiB (LOS89_13070).

This pathway is Fructose and mannose metabolism - Flavobacterium channae.
KEGG pathway fcb00051
Class: Metabolism > Carbohydrate metabolism

[Modules complete in this genome]
- GDP-Man biosynthesis, Fru-6P => GDP-Man (M01000)
